Pathway: Nicotine addiction - Miniopterus natalensis (Natal long-fingered bat)
KEGG pathway mna05033
Organism: Miniopterus natalensis (Natal long-fingered bat) (Eukaryotes > Animals > Mammals > Chiroptera)
Projected from a reference pathway through KEGG orthologs, so not all of it need apply to this organism.
Class: Human Diseases > Substance dependence

Nicotine is one of the main psychoactive ingredients in tobacco that contributes to the harmful tobacco smoking habit. A common feature of addictive drugs, including nicotine, is that they increase dopamine (DA) release in the nucleus accumbens (NAc). The principal dopaminergic projections to NAc arise from neurons in the ventral tegmental area (VTA). In the VTA, alpha6- and alpha4beta2-containing nAChRs (alpha6*-AChRs and alpha4beta2*-AChRs, respectively) are located on GABAergic terminals and provide inhibitory inputs onto DAergic neuons, while alpha7*-nAChRs are located on glutamatergic terminals and activation of these receptors enhances glutamate release and increases excitability of DAergic neurons. Nicotine acts as an agonist to activate and desensitize these nicotinic acetylcholine receptors (nAChRs). After a short exposure to nicotine, alpha6*- and alpha4beta2*- nAChRs on GABAergic afferents are desensitized, decreasing GABA release and decreasing local inhibition of DA neurons. But the alpha7*-nAChRs on glutamatergic afferents remain active and enhance glutamate excitation of the DA neurons, leading to increased DA release in the NAc -and so facilitate the reinforcing effects of nicotine.

## Interactions and regulation (reference wiring, genes placed by orthology)
- Key: -> activation, -| inhibition, => induced expression, =| repressed expression, --- binding, -+- dissociation, ..> indirect effect, -/- lost interaction, ... state change.
- Acetylcholine -> CHRNA6
- Nicotine --- CHRNA6
- 4-Aminobutanoate -> GABRA5 group (GABRA5, GABRA2, GABRA4, GABRA6, GABRA1, GABRA3, GABRB3, GABRB1, GABRB2, GABRG3, GABRG1, GABRG2, GABRD, GABRE, GABRQ, GABRP, GABRR3, GABRR1, GABRR2)
- Acetylcholine -> CHRNA4/CHRNB2
- Nicotine --- CHRNA4/CHRNB2
- Acetylcholine -> 107527910 [CHRNA7]
- Nicotine -> 107527910 [CHRNA7]
- L-Glutamate -> GRIN1 group (GRIN1, GRIN2A, GRIN2B, GRIN2C, GRIN2D, GRIN3A, GRIN3B); GRIA1 group (GRIA1, GRIA2, GRIA3, GRIA4)

## Genes
- CHRNA6 (107523942): neuronal acetylcholine receptor subunit alpha-6 [K04808]
- GRIA3 (107524995): glutamate receptor 3 [K05199]
- GRIN2B (107525331): glutamate receptor ionotropic, NMDA 2B [K05210]
- GRIN2A (107525462): glutamate receptor ionotropic, NMDA 2A isoform X1 [K05209]
- GABRR3 (107527103): LOW QUALITY PROTEIN: gamma-aminobutyric acid receptor subunit rho-3 [K05190]
- GRIA2 (107527540): glutamate receptor 2 isoform X1 [K05198]
- GABRG3 (107527855): gamma-aminobutyric acid receptor subunit gamma-3 [K05186]
- GABRA5 (107527865): gamma-aminobutyric acid receptor subunit alpha-5 [K05175]
- 107527910: nicotinic acetylcholine receptor alpha-7 [K04809]
- GABRB3 (107528034): gamma-aminobutyric acid receptor subunit beta-3 isoform X1 [K05181]
- SLC17A6 (107528546): vesicular glutamate transporter 2 [K12302]
- CHRNA4 (107529071): neuronal acetylcholine receptor subunit alpha-4 isoform X1 [K04806]
- GRIN2D (107531815): glutamate receptor ionotropic, NMDA 2D [K05212]
- SLC17A7 (107531888): vesicular glutamate transporter 1 [K12302]
- GABRG1 (107532484): gamma-aminobutyric acid receptor subunit gamma-1 isoform X1 [K05186]
- GABRA2 (107532500): gamma-aminobutyric acid receptor subunit alpha-2 [K05175]
- GRIA4 (107532917): glutamate receptor 4 isoform X1 [K05200]
- GABRA4 (107533097): gamma-aminobutyric acid receptor subunit alpha-4 [K05175]
- GABRB1 (107533104): gamma-aminobutyric acid receptor subunit beta-1 [K05181]
- GABRR1 (107533430): gamma-aminobutyric acid receptor subunit rho-1 [K05190]
- GABRR2 (107533431): gamma-aminobutyric acid receptor subunit rho-2 [K05190]
- GRIN3B (107534564): LOW QUALITY PROTEIN: glutamate receptor ionotropic, NMDA 3B [K05214]
- CACNA1B (107536136): voltage-dependent N-type calcium channel subunit alpha-1B [K04849]
- GRIN1 (107536149): LOW QUALITY PROTEIN: glutamate receptor ionotropic, NMDA 1 [K05208]
- GRIA1 (107537716): glutamate receptor 1 isoform X1 [K05197]
- GABRA6 (107537858): gamma-aminobutyric acid receptor subunit alpha-6 [K05175]
- GABRG2 (107537863): gamma-aminobutyric acid receptor subunit gamma-2 isoform X1 [K05186]
- GABRB2 (107537880): gamma-aminobutyric acid receptor subunit beta-2 isoform X1 [K05181]
- GABRA1 (107537889): gamma-aminobutyric acid receptor subunit alpha-1 [K05175]
- GABRE (107537955): gamma-aminobutyric acid receptor subunit epsilon [K05185]
- GABRQ (107537964): gamma-aminobutyric acid receptor subunit theta [K05192]
- GABRA3 (107537965): gamma-aminobutyric acid receptor subunit alpha-3 isoform X1 [K05175]
- GABRD (107540159): gamma-aminobutyric acid receptor subunit delta [K05184]
- GABRP (107540343): gamma-aminobutyric acid receptor subunit pi [K05189]
- CACNA1A (107541038): voltage-dependent P/Q-type calcium channel subunit alpha-1A [K04344]
- SLC32A1 (107542119): vesicular inhibitory amino acid transporter [K15015]
- GRIN2C (107542924): glutamate receptor ionotropic, NMDA 2C [K05211]
- CHRNB2 (107543725): neuronal acetylcholine receptor subunit beta-2 [K04813]
- SLC17A8 (107545115): vesicular glutamate transporter 3 isoform X1 [K12302]
- GRIN3A (107546596): glutamate receptor ionotropic, NMDA 3A [K05213]

## Compounds on the reference map, across all species
L-Glutamate; Calcium cation; 4-Aminobutanoate; Cl-; Nicotine; Sodium cation; Acetylcholine

## Related pathways
- Glutamatergic synapse; GABAergic synapse; Dopaminergic synapse
